# Lipid metabolism > glycerolipid biosynthesis > phosphatidylethanolamine > mitochondrial phosphatidylserine decarboxylation pathway > membrane juxtaposition-dependent route > MICOS complex > component DGS1

Organism: Oropetium thomaeum
Source: MapMan bin assignment (PLAZA 5.0)

Genes assigned to this bin (1):
- Ot_Chr4_g27128

Identifier: 5.2.4.3.2.1.3
Parent bin: Lipid metabolism > glycerolipid biosynthesis > phosphatidylethanolamine > mitochondrial phosphatidylserine decarboxylation pathway > membrane juxtaposition-dependent route > MICOS complex
